16bestgem Nannochloropsis gaditana: 5-oxo-L-proline metabolism
Organism: Microchloropsis gaditana
5 reactions and 10 genes.

1. RXN-19022
   γ-L-glutamyl 5-phosphate => 5-oxo-L-proline + phosphate + H+  (cytosol)

2. 5-oxoprolinase (5-OXOPROLINASE-ATP-HYDROLYSING-RXN)
   ATP + 5-oxo-L-proline + 2 H2O => H+ + L-glutamate + phosphate + ADP  (cytosol)
   Genes: (Naga_100006g76) or (Naga_100055g33) or (Naga_100002g111) or (Naga_100002g98) or (Naga_100241g5) or (Naga_100001g69)

3. glutamine cyclotransferase (RXN-19145)
   a [protein] with an N-terminal L-glutamine => a [protein] with an N-terminal 5-oxo-L-proline + ammonium  (cytosol)
   Genes: (Naga_100004g56) or (Naga_100048g31)

4. 5-oxoprolyl-peptidase (PYROGLUTAMYL-PEPTIDASE-I-RXN)
   a [protein] with an N-terminal 5-oxo-L-proline + H2O => 5-oxo-L-proline + a peptide  (cytosol)
   Genes: (Naga_100014g59) or (Naga_100013g47)

5. RXN-19146
   a [protein] with an N-terminal L-glutamate => a [protein] with an N-terminal 5-oxo-L-proline + H2O  (cytosol)

Genes: Naga_100006g76, Naga_100055g33, Naga_100002g111, Naga_100002g98, Naga_100241g5, Naga_100001g69, Naga_100014g59, Naga_100013g47, Naga_100004g56, Naga_100048g31